One subsystem of EMBL GEMs Alkaliflexus imshenetskii DSM 15055 Z 7010, a genome-scale metabolic model of Alkaliflexus imshenetskii DSM 15055 Z 7010: 6 reactions and 8 genes.
The model file names no subsystems; reactions are grouped by the subsystem or pathway that their identifiers have in BiGG, VMH, KEGG or MetaCyc, so a group may be only a fragment of its pathway.

1. Alanine racemase, EC 5.1.1.1
   L-Alanine <-> D-Alanine  (cytosol)
   Genes: WP_026473689.1

2. L-alanine transaminase, EC 2.6.1.2
   2-Oxoglutarate + L-Alanine <-> L-Glutamate + Pyruvate  (cytosol)
   Genes: WP_026474673.1 or WP_026475324.1

3. Aspartate transaminase, EC 2.6.1.1
   2-Oxoglutarate + L-Aspartate <-> L-Glutamate + Oxaloacetate  (cytosol)
   Genes: WP_026473177.1 or WP_026474140.1 or WP_026474673.1 or WP_026475162.1 or WP_026475324.1

4. L-asparaginase, EC 3.5.1.38
   L-Asparagine + H2O -> L-Aspartate + Ammonium  (periplasm)
   Genes: WP_026473794.1

5. L-asparaginase, EC 3.5.1.38
   L-Asparagine + H2O -> L-Aspartate + Ammonium  (cytosol)
   Genes: WP_026473794.1

6. Asparagine synthase (glutamine-hydrolysing), EC 6.3.5.4
   L-Aspartate + ATP + L-Glutamine + H2O -> AMP + L-Asparagine + L-Glutamate + H+ + Diphosphate  (cytosol)
   Genes: WP_026473735.1

Genes: WP_026473689.1, WP_026474673.1, WP_026475324.1, WP_026473794.1, WP_026473735.1, WP_026473177.1, WP_026474140.1, WP_026475162.1

Subsystem: Alanine and Aspartate Metabolism